Path2Models BMID000000142200: Glyoxylate and dicarboxylate metabolism
Organism: Amphimedon queenslandica
21 reactions and 22 genes.
The model assigns no subsystems; reactions are grouped by the KEGG pathway of their KEGG reaction, so a group may be only a fragment of its pathway. Arrows are two-way because the pipeline did not curate directions.

1. isocitrate hydro-lyase (cis-aconitate-forming) (MNXR30609_i), EC 4.2.1.3
   H2O + cis-aconitate(3-) <-> isocitrate(3-)  (intracellular)
   Genes: LOC100634468 or LOC100637751

2. citrate hydro-lyase (cis-aconitate-forming) (MNXR443_i), EC 4.2.1.3, 4.2.1.4
   H2O + cis-aconitate(3-) <-> citrate  (intracellular)
   Genes: LOC100634468 or LOC100637751

3. acetyl-CoA:oxaloacetate C-acetyltransferase (thioester-hydrolysing) (MNXR1298_i), EC 2.3.3.1, 2.3.3.3, 4.1.3.7
   H2O + acetyl-CoA(4-) + oxaloacetate <-> H(+) + CoA + citrate  (intracellular)
   Genes: LOC100637505 or LOC100640666

4. Acetyl-CoA:acetyl-CoA C-acetyltransferase (MNXR341_i), EC 2.3.1.16, 2.3.1.9
   CoA + acetoacetyl-CoA(4-) <-> 2 acetyl-CoA(4-)  (intracellular)
   Genes: LOC100637195 or LOC100640482

5. ATP:(R)-glycerate 3-phosphotransferase (MNXR2756_i), EC 2.7.1.31
   H(+) + 3-phospho-D-glycerate + ADP <-> D-glycerate + ATP  (intracellular)
   Genes: LOC100637481

6. (R)-Methylmalonyl-CoA CoA-carbonylmutase (MNXR3604_i), EC 5.4.99.2
   succinyl-CoA(5-) <-> (R)-methylmalonyl-CoA(5-)  (intracellular)
   Genes: LOC100636482

7. Methylmalonyl-CoA epimerase (MNXR3601_i), EC 5.1.99.1
   (R)-methylmalonyl-CoA(5-) <-> (S)-methylmalonyl-CoA(5-)  (intracellular)
   Genes: LOC100641999

8. Propanoyl-CoA:carbon-dioxide ligase (ADP-forming) (MNXR4384_i), EC 6.4.1.3
   H(+) + (S)-methylmalonyl-CoA(5-) + ADP + phosphate <-> ATP + bicarbonate + propionyl-CoA(4-)  (intracellular)
   Genes: LOC100638924 or LOC100639421

9. 2-Phosphoglycolate phosphohydrolase (MNXR4193_i), EC 3.1.3.18
   H2O + 2-phosphonatoglycolate(3-) <-> glycolate + phosphate  (intracellular)
   Genes: LOC100639164

10. Glycolate:oxygen 2-oxidoreductase (MNXR2764_i), EC 1.1.3.-, 1.1.3.15
   hydrogen peroxide + glyoxylate <-> glycolate + dioxygen  (intracellular)
   Genes: LOC100641441

11. glycolate:NADP+ oxidoreductase (MNXR2760_i), EC 1.1.1.26, 1.1.1.79
   H(+) + NADPH + glyoxylate <-> glycolate + NADP(+)  (intracellular)
   Genes: LOC100641441

12. Glycolate:NAD+ oxidoreductase (MNXR2759_i), EC 1.1.1.26, 1.1.1.29, 1.1.1.79
   H(+) + NADH(2-) + glyoxylate <-> glycolate + NAD(+)  (intracellular)
   Genes: LOC100641441

13. (S)-malate:NAD+ oxidoreductase (MNXR3464_i), EC 1.1.1.299, 1.1.1.37, 1.1.1.38
   H(+) + NADH(2-) + oxaloacetate <-> NAD(+) + (S)-malate  (intracellular)
   Genes: LOC100639823 or LOC100641593

14. glycine synthase (MNXR2758_i), EC 1.4.4.2, 1.8.1.4, 2.1.2.10
   glycine + (6S)-5,6,7,8-tetrahydrofolate + NAD(+) <-> NADH(2-) + CO(2) + NH4(+) + (6R)-5,10-methylenetetrahydrofolate  (intracellular)
   Genes: LOC100637792

15. 5,10-Methylenetetrahydrofolate:glycine hydroxymethyltransferase (MNXR2619_i), EC 2.1.2.1
   (6R)-5,10-methylenetetrahydrofolate + H2O + glycine <-> L-serine + (6S)-5,6,7,8-tetrahydrofolate  (intracellular)
   Genes: LOC100632545 or LOC100639980

16. L-Serine:glyoxylate aminotransferase (MNXR5465_i), EC 2.6.1.45
   L-serine + glyoxylate <-> glycine + 3-hydroxypyruvate  (intracellular)
   Genes: LOC100631517

17. Glycine:2-oxoglutarate aminotransferase (MNXR33777_i), EC 2.6.1.4, 2.6.1.44
   2-oxoglutarate + glycine <-> glyoxylate + L-glutamate  (intracellular)
   Genes: LOC100631517

18. L-Glutamate:ammonia ligase (ADP-forming) (MNXR32767_i), EC 6.3.1.2
   H(+) + L-glutamine zwitterion + ADP + phosphate <-> NH4(+) + ATP + L-glutamate  (intracellular)
   Genes: LOC100639993

19. hydroxypyruvate aldose-ketose-isomerase (MNXR3014_i), EC 5.3.1.22
   3-hydroxypyruvate <-> 2-hydroxy-3-oxopropanoate  (intracellular)
   Genes: LOC100634759

20. hydrogen-peroxide:hydrogen-peroxide oxidoreductase (MNXR1045_i), EC 1.11.1.21, 1.11.1.6
   2 H2O + dioxygen <-> 2 hydrogen peroxide  (intracellular)
   Genes: LOC100640638

21. (2S)-ethylmalonyl-CoA epimerase (MNXR61288_i), EC 5.1.99.1
   (2S)-ethylmalonyl-CoA <-> (S)-ethylmalonyl-CoA  (intracellular)
   Genes: LOC100641999

Genes: LOC100634468, LOC100637751, LOC100637505, LOC100640666, LOC100639823, LOC100641593, LOC100637195, LOC100640482, LOC100637481, LOC100631517, LOC100632545, LOC100639980, LOC100636482, LOC100641999, LOC100638924, LOC100639421, LOC100634759, LOC100641441, LOC100639164, LOC100637792, LOC100640638, LOC100639993